Protein modification > phosphorylation > TKL protein kinase superfamily > protein kinase (MAP3K-RAF)
Petunia axillaris, MapMan bin assignment (PLAZA 5.0)

Identifier: 18.4.1.30
Parent bin: Protein modification > phosphorylation > TKL protein kinase superfamily

Genes assigned to this bin (53):
Peaxi162Scf00008g02131, Peaxi162Scf00017g02836, Peaxi162Scf00017g02912, Peaxi162Scf00022g00612, Peaxi162Scf00042g01210, Peaxi162Scf00047g01235, Peaxi162Scf00047g02443, Peaxi162Scf00050g00513, Peaxi162Scf00052g00820, Peaxi162Scf00064g00825, Peaxi162Scf00075g01239, Peaxi162Scf00078g01227, Peaxi162Scf00092g00020, Peaxi162Scf00101g00138, Peaxi162Scf00102g01433, Peaxi162Scf00110g02024, Peaxi162Scf00129g01648, Peaxi162Scf00154g00618, Peaxi162Scf00198g00089, Peaxi162Scf00199g00027, Peaxi162Scf00207g00021, Peaxi162Scf00222g00246, Peaxi162Scf00225g00128, Peaxi162Scf00228g00321, Peaxi162Scf00245g01012,
Peaxi162Scf00255g00124, Peaxi162Scf00263g01424, Peaxi162Scf00322g01116, Peaxi162Scf00362g00431, Peaxi162Scf00391g00008, Peaxi162Scf00427g00511, Peaxi162Scf00433g00412, Peaxi162Scf00442g00525, Peaxi162Scf00452g00335, Peaxi162Scf00454g00111, Peaxi162Scf00461g00610, Peaxi162Scf00469g00321, Peaxi162Scf00474g00312, Peaxi162Scf00477g00215, Peaxi162Scf00558g00116, Peaxi162Scf00683g00162, Peaxi162Scf00689g00323, Peaxi162Scf00700g00626, Peaxi162Scf00714g00427, Peaxi162Scf00732g00340, Peaxi162Scf00883g00812, Peaxi162Scf01002g00117, Peaxi162Scf01055g00117, Peaxi162Scf01160g00021, Peaxi162Scf01160g00022,
Peaxi162Scf01160g00140, Peaxi162Scf01160g00146, Peaxi162Scf01186g00003
